Organism: Halomonas salipaludis. Proteins placed by automatic annotation (unreviewed entries).

Sub-pathway: 3,4-dihydroxybenzoate from 3-dehydroquinate
Step 2 of 2: 3-dehydroshikimate dehydratase (EC 4.2.1.118). Genes: CK498_20290 (A0A2A2ERB2)
  3-dehydroshikimate = 3,4-dihydroxybenzoate + H2O [RHEA:24848]

Pathway: 3,4-dihydroxybenzoate biosynthesis (aromatic compound metabolism) in Halomonas salipaludis.
